Glycine, serine, alanine, and threonine metabolism in Aliagarivorans marinus DSM 23064
Subsystem of EMBL GEMs Aliagarivorans marinus DSM 23064, a genome-scale metabolic model of Aliagarivorans marinus DSM 23064. It holds 3 reactions and 3 genes.
The model file names no subsystems; reactions are grouped by the subsystem or pathway that their identifiers have in BiGG, VMH, KEGG or MetaCyc, so a group may be only a fragment of its pathway.

- L-2-Amino-3-oxobutanoate + CoA → Acetyl-CoA + Glycine in the cytosol. Glycine C acetyltransferase  irreversible (EC 2.3.1.37), encoded by WP_026971216.1.
- L-Allo-threonine → Acetaldehyde + Glycine in the cytosol. L-allo-Threonine Aldolase (EC 4.1.2.5), encoded by WP_026958470.1 or WP_026973072.1.
- L-Threonine → Acetaldehyde + Glycine in the cytosol. Threonine aldolase (EC 4.1.2.5), encoded by WP_026958470.1 or WP_026973072.1.

Genes: WP_026971216.1, WP_026958470.1, WP_026973072.1